Benzoate degradation - Aliarcobacter lanthieri
KEGG pathway alan00362
Organism: Aliarcobacter lanthieri (Prokaryotes > Bacteria > Campylobacterota > Aliarcobacter)
Genes are placed on KEGG's reference pathway by orthology. The organism may not use every step.
Class: Metabolism > Xenobiotics biodegradation and metabolism

[Reactions]
4-Hydroxy-2-oxopentanoate => Acetaldehyde + Pyruvate. Acetaldehyde + Pyruvate <=> 4-Hydroxy-2-oxopentanoate (R00750, EC 4.1.3.39). Catalysed by 4-hydroxy 2-oxovalerate aldolase: ALANTH_1554.
2-Hydroxymuconate <=> gamma-Oxalocrotonate (R03966, EC 5.3.2.6). Catalysed by 4-oxalocrotonate tautomerase: ALANTH_0928.
Parapyruvate => Pyruvate. Parapyruvate <=> 2 Pyruvate (R00008, EC 4.1.3.17). Catalysed by 4-hydroxy-4-methyl-2-oxoglutarate aldolase: ALANTH_2115.
Glutaconyl-1-CoA => Crotonoyl-CoA. Glutaconyl-1-CoA <=> Crotonoyl-CoA + CO2 (R03028, EC 1.3.8.6, 7.2.4.5). Catalysed by glutaconyl-CoA/methylmalonyl-CoA decarboxylase subunit gamma: ALANTH_1324.
4-Carboxy-4-hydroxy-2-oxoadipate <=> Oxaloacetate + Pyruvate (R00350, EC 4.1.3.17). Catalysed by 4-hydroxy-4-methyl-2-oxoglutarate aldolase: ALANTH_2115.
